EMBL GEMs Xenorhabdus japonica DSM 16522: Glycerophospholipid metabolism (part 1 of 2)
Organism: Xenorhabdus japonica DSM 16522
201 reactions and 20 genes.
The model file names no subsystems; reactions are grouped by the subsystem or pathway that their identifiers have in BiGG, VMH, KEGG or MetaCyc, so a group may be only a fragment of its pathway.

- Dodecanoyl-ACP (n-C12:0ACP) + H+ + Phosphate → Acyl carrier protein + Dodecanoly-phosphate (n-C12:0) in the cytosol. Acyl-(acyl carrier protein):phosphate acyltransferase (C12:0), encoded by WP_092519643.1 and WP_092519647.1.
- Dodecanoly-phosphate (n-C12:0) + Glycerol 3-phosphate → 1-dodecanoyl-sn-glycerol 3-phosphate + H+ + Phosphate in the cytosol. Acyl-phosphate:glycerol-3-phosphate acyltransferase (C12:0), encoded by WP_092517569.1.
- 1-dodecanoyl-sn-glycerol 3-phosphate + Dodecanoyl-ACP (n-C12:0ACP) → Acyl carrier protein + 1,2-didodecanoyl-sn-glycerol 3-phosphate in the cytosol. 1-tetradecanoyl-sn-glycerol 3-phosphate O-acyltransferase (n-C12:0) (EC 2.3.1.51), encoded by WP_092517543.1 or WP_092517604.1.
- CTP + H+ + 1,2-didodecanoyl-sn-glycerol 3-phosphate → CDP-1,2-didodecanoylglycerol + Diphosphate in the cytosol. CDP-diacylglycerol synthetase (n-C12:0) (EC 2.7.7.41), encoded by WP_092517729.1.
- CDP-1,2-didodecanoylglycerol + Glycerol 3-phosphate → CMP + H+ + Phosphatidylglycerophosphate (didodecanoyl, n-C12:0) in the cytosol. Phosphatidylglycerol synthase (n-C12:0) (EC 2.7.8.5), encoded by WP_092520786.1.
- H2O + Phosphatidylglycerophosphate (didodecanoyl, n-C12:0) → Phosphatidylglycerol (didodecanoyl, n-C12:0) + Phosphate in the cytosol. Phosphatidylglycerol phosphate phosphatase (n-C14:0) (EC 3.1.3.27), encoded by WP_092517100.1.
- CDP-1,2-didodecanoylglycerol + L-Serine → CMP + H+ + Phosphatidylserine (didodecanoyl, n-C12:0) in the cytosol. Phosphatidylserine syntase (n-C12:0) (EC 2.7.8.8), encoded by WP_092518170.1.
- H+ + Phosphatidylserine (didodecanoyl, n-C12:0) → CO2 + Phosphatidylethanolamine (didodecanoyl, n-C12:0) in the cytosol. Phosphatidylserine decarboxylase (n-C12:0) (EC 4.1.1.65), encoded by WP_092516759.1.
- H2O + 1,2-didodecanoyl-sn-glycerol 3-phosphate → 1,2-Diacyl-sn-glycerol (didodecanoyl, n-C12:0) + Phosphate in the cytosol. Phosphatidate phosphatase (n-C12:0), no gene assigned.
- 1,2-Diacyl-sn-glycerol (didodecanoyl, n-C12:0) + ATP → ADP + H+ + 1,2-didodecanoyl-sn-glycerol 3-phosphate in the cytosol. Diacylglycerol kinase (n-C12:0), encoded by WP_092521174.1.
- Dodecanoly-phosphate (n-C12:0) + H2O → Dodecanoate (n-C12:0) + 2 H+ + Phosphate in the cytosol. Acylphosphatase (C12:0), encoded by WP_092521286.1.
- H+ + Myristoyl-ACP (n-C14:0ACP) + Phosphate → Acyl carrier protein + Tetradecanoyl-phosphate (n-C14:0) in the cytosol. Acyl-(acyl carrier protein):phosphate acyltransferase (C14:0), encoded by WP_092519643.1 and WP_092519647.1.
- Glycerol 3-phosphate + Tetradecanoyl-phosphate (n-C14:0) → 1-tetradecanoyl-sn-glycerol 3-phosphate + H+ + Phosphate in the cytosol. Acyl-phosphate:glycerol-3-phosphate acyltransferase (C14:0), encoded by WP_092517569.1.
- 1-tetradecanoyl-sn-glycerol 3-phosphate + Myristoyl-ACP (n-C14:0ACP) → Acyl carrier protein + 1,2-ditetradecanoyl-sn-glycerol 3-phosphate in the cytosol. 1-tetradecanoyl-sn-glycerol 3-phosphate O-acyltransferase (n-C14:0) (EC 2.3.1.51), encoded by WP_092517543.1 or WP_092517604.1.
- CTP + H+ + 1,2-ditetradecanoyl-sn-glycerol 3-phosphate → CDP-1,2-ditetradecanoylglycerol + Diphosphate in the cytosol. CDP-diacylglycerol synthetase (n-C14:0) (EC 2.7.7.41), encoded by WP_092517729.1.
- CDP-1,2-ditetradecanoylglycerol + Glycerol 3-phosphate → CMP + H+ + Phosphatidylglycerophosphate (ditetradecanoyl, n-C14:0) in the cytosol. Phosphatidylglycerol synthase (n-C14:0), encoded by WP_092520786.1.
- H2O + Phosphatidylglycerophosphate (ditetradecanoyl, n-C14:0) → Phosphatidylglycerol (ditetradecanoyl, n-C14:0) + Phosphate in the cytosol. Phosphatidylglycerol phosphate phosphatase (n-C14:0), encoded by WP_092517100.1.
- CDP-1,2-ditetradecanoylglycerol + L-Serine → CMP + H+ + Phosphatidylserine (ditetradecanoyl, n-C14:0) in the cytosol. Phosphatidylserine syntase (n-C14:0), encoded by WP_092518170.1.
- H+ + Phosphatidylserine (ditetradecanoyl, n-C14:0) → CO2 + Phosphatidylethanolamine (ditetradecanoyl, n-C14:0) in the cytosol. Phosphatidylserine decarboxylase (n-C14:0), encoded by WP_092516759.1.
- H2O + 1,2-ditetradecanoyl-sn-glycerol 3-phosphate → 1,2-Diacyl-sn-glycerol (ditetradecanoyl, n-C14:0) + Phosphate in the cytosol. Phosphatidate phosphatase (n-C14:0), no gene assigned.
- 1,2-Diacyl-sn-glycerol (ditetradecanoyl, n-C14:0) + ATP → ADP + H+ + 1,2-ditetradecanoyl-sn-glycerol 3-phosphate in the cytosol. Diacylglycerol kinase (n-C14:0), encoded by WP_092521174.1.
- H2O + Tetradecanoyl-phosphate (n-C14:0) → 2 H+ + Phosphate + Tetradecanoate (n-C14:0) in the cytosol. Acylphosphatase (C14:0), encoded by WP_092521286.1.
- H+ + Phosphate + Cis-tetradec-7-enoyl-[acyl-carrier protein] (n-C14:1) → Acyl carrier protein + Tetradecanoyl-phosphate (n-C14:1) in the cytosol. Acyl-(acyl carrier protein):phosphate acyltransferase (C14:1), encoded by WP_092519643.1 and WP_092519647.1.
- Glycerol 3-phosphate + Tetradecanoyl-phosphate (n-C14:1) → 1-tetradec-7-enoyl-sn-glycerol 3-phosphate + H+ + Phosphate in the cytosol. Acyl-phosphate:glycerol-3-phosphate acyltransferase (C14:1), encoded by WP_092517569.1.
- 1-tetradec-7-enoyl-sn-glycerol 3-phosphate + Cis-tetradec-7-enoyl-[acyl-carrier protein] (n-C14:1) → Acyl carrier protein + 1,2-ditetradec-7-enoyl-sn-glycerol 3-phosphate in the cytosol. 1-tetradec-7-enoyl-sn-glycerol 3-phosphate O-acyltransferase (n-C14:1) (EC 2.3.1.51), encoded by WP_092517604.1.
- CTP + H+ + 1,2-ditetradec-7-enoyl-sn-glycerol 3-phosphate → CDP-1,2-ditetradec-7-enoylglycerol + Diphosphate in the cytosol. CDP-diacylglycerol synthetase (n-C14:1) (EC 2.7.7.41), encoded by WP_092517729.1.
- CDP-1,2-ditetradec-7-enoylglycerol + Glycerol 3-phosphate → CMP + H+ + Phosphatidylglycerophosphate (ditetradec-7-enoyl, n-C14:1) in the cytosol. Phosphatidylglycerol synthase (n-C14:1), encoded by WP_092520786.1.
- H2O + Phosphatidylglycerophosphate (ditetradec-7-enoyl, n-C14:1) → Phosphatidylglycerol (ditetradec-7-enoyl, n-C14:1) + Phosphate in the cytosol. Phosphatidylglycerol phosphate phosphatase (n-C14:1), encoded by WP_092517100.1.
- CDP-1,2-ditetradec-7-enoylglycerol + L-Serine → CMP + H+ + Phosphatidylserine (ditetradec-7-enoyl, n-C14:1) in the cytosol. Phosphatidylserine syntase (n-C14:1), encoded by WP_092518170.1.
- H+ + Phosphatidylserine (ditetradec-7-enoyl, n-C14:1) → CO2 + Phosphatidylethanolamine (ditetradec-7-enoyl, n-C14:1) in the cytosol. Phosphatidylserine decarboxylase (n-C14:1), encoded by WP_092516759.1.
- H2O + 1,2-ditetradec-7-enoyl-sn-glycerol 3-phosphate → 1,2-Diacyl-sn-glycerol (ditetradec-7-enoyl, n-C14:1) + Phosphate in the cytosol. Phosphatidate phosphatase (n-C14:1), no gene assigned.
- 1,2-Diacyl-sn-glycerol (ditetradec-7-enoyl, n-C14:1) + ATP → ADP + H+ + 1,2-ditetradec-7-enoyl-sn-glycerol 3-phosphate in the cytosol. Diacylglycerol kinase (n-C14:1), encoded by WP_092521174.1.
- H2O + Tetradecanoyl-phosphate (n-C14:1) → 2 H+ + Phosphate + Tetradecenoate (n-C14:1) in the cytosol. Acylphosphatase (C14:1), encoded by WP_092521286.1.
- 2-Acyl-sn-glycero-3-phosphoglycerol (n-C14:1) + ATP + Tetradecenoate (n-C14:1) → AMP + Phosphatidylglycerol (ditetradec-7-enoyl, n-C14:1) + Diphosphate in the cytosol. 2-acyl-glycerophospho-glycerol acyltransferase (n-C14:1), no gene assigned.
- H+ + Palmitoyl-ACP (n-C16:0ACP) + Phosphate → Acyl carrier protein + Hexadecanoyl-phosphate (n-C16:0) in the cytosol. Acyl-(acyl carrier protein):phosphate acyltransferase (C16:0), encoded by WP_092519643.1 and WP_092519647.1.
- Glycerol 3-phosphate + Hexadecanoyl-phosphate (n-C16:0) → 1-hexadecanoyl-sn-glycerol 3-phosphate + H+ + Phosphate in the cytosol. Acyl-phosphate:glycerol-3-phosphate acyltransferase (C16:0), encoded by WP_092517569.1.
- 1-hexadecanoyl-sn-glycerol 3-phosphate + Palmitoyl-ACP (n-C16:0ACP) → Acyl carrier protein + 1,2-dihexadecanoyl-sn-glycerol 3-phosphate in the cytosol. 1-hexadecanoyl-sn-glycerol 3-phosphate O-acyltransferase (n-C16:0) (EC 2.3.1.51), encoded by WP_092517543.1 or WP_092517604.1.
- CTP + H+ + 1,2-dihexadecanoyl-sn-glycerol 3-phosphate → CDP-1,2-dihexadecanoylglycerol + Diphosphate in the cytosol. CDP-diacylglycerol synthetase (n-C16:0) (EC 2.7.7.41), encoded by WP_092517729.1.
- CDP-1,2-dihexadecanoylglycerol + Glycerol 3-phosphate → CMP + H+ + Phosphatidylglycerophosphate (dihexadecanoyl, n-C16:0) in the cytosol. Phosphatidylglycerol synthase (n-C16:0) (EC 2.7.8.5), encoded by WP_092520786.1.
- H2O + Phosphatidylglycerophosphate (dihexadecanoyl, n-C16:0) → Phosphatidylglycerol (dihexadecanoyl, n-C16:0) + Phosphate in the cytosol. Phosphatidylglycerol phosphate phosphatase (n-C16:0) (EC 3.1.3.27), encoded by WP_092517100.1.
- CDP-1,2-dihexadecanoylglycerol + L-Serine → CMP + H+ + Phosphatidylserine (dihexadecanoyl, n-C16:0) in the cytosol. Phosphatidylserine syntase (n-C16:0) (EC 2.7.8.8), encoded by WP_092518170.1.
- H+ + Phosphatidylserine (dihexadecanoyl, n-C16:0) → CO2 + Phosphatidylethanolamine (dihexadecanoyl, n-C16:0) in the cytosol. Phosphatidylserine decarboxylase (n-C16:0) (EC 4.1.1.65), encoded by WP_092516759.1.
- H2O + Hexadecanoyl-phosphate (n-C16:0) → 2 H+ + Hexadecanoate (n-C16:0) + Phosphate in the cytosol. Acylphosphatase (C16:0), encoded by WP_092521286.1.
- H+ + Cis-hexadec-9-enoyl-[acyl-carrier protein] (n-C16:1) + Phosphate → Acyl carrier protein + Hexadecanoyl-phosphate (n-C16:1) in the cytosol. Acyl-(acyl carrier protein):phosphate acyltransferase (C16:1), encoded by WP_092519643.1 and WP_092519647.1.
- Glycerol 3-phosphate + Hexadecanoyl-phosphate (n-C16:1) → 1-hexadec-9-enoyl-sn-glycerol 3-phosphate + H+ + Phosphate in the cytosol. Acyl-phosphate:glycerol-3-phosphate acyltransferase (C16:1), encoded by WP_092517569.1.
- 1-hexadec-9-enoyl-sn-glycerol 3-phosphate + Cis-hexadec-9-enoyl-[acyl-carrier protein] (n-C16:1) → Acyl carrier protein + 1,2-dihexadec-9-enoyl-sn-glycerol 3-phosphate in the cytosol. 1-hexadec-7-enoyl-sn-glycerol 3-phosphate O-acyltransferase (n-C16:1) (EC 2.3.1.51), encoded by WP_092517543.1 or WP_092517604.1.
- CTP + H+ + 1,2-dihexadec-9-enoyl-sn-glycerol 3-phosphate → CDP-1,2-dihexadec-9-enoylglycerol + Diphosphate in the cytosol. CDP-diacylglycerol synthetase (n-C16:1) (EC 2.7.7.41), encoded by WP_092517729.1.
- CDP-1,2-dihexadec-9-enoylglycerol + Glycerol 3-phosphate → CMP + H+ + Phosphatidylglycerophosphate (dihexadec-9-enoyl, n-C16:1) in the cytosol. Phosphatidylglycerol synthase (n-C16:1) (EC 2.7.8.5), encoded by WP_092520786.1.
- H2O + Phosphatidylglycerophosphate (dihexadec-9-enoyl, n-C16:1) → Phosphatidylglycerol (dihexadec-9-enoyl, n-C16:1) + Phosphate in the cytosol. Phosphatidylglycerol phosphate phosphatase (n-C16:1) (EC 3.1.3.27), encoded by WP_092517100.1.
- CDP-1,2-dihexadec-9-enoylglycerol + L-Serine → CMP + H+ + Phosphatidylserine (dihexadec-9-enoyl, n-C16:1) in the cytosol. Phosphatidylserine syntase (n-C16:1) (EC 2.7.8.8), encoded by WP_092518170.1.
- H+ + Phosphatidylserine (dihexadec-9-enoyl, n-C16:1) → CO2 + Phosphatidylethanolamine (dihexadec-9enoyl, n-C16:1) in the cytosol. Phosphatidylserine decarboxylase (n-C16:1) (EC 4.1.1.65), encoded by WP_092516759.1.
- H2O + 1,2-dihexadec-9-enoyl-sn-glycerol 3-phosphate → 1,2-Diacyl-sn-glycerol (dihexadec-9-enoyl, n-C16:1) + Phosphate in the cytosol. Phosphatidate phosphatase (n-C16:1), no gene assigned.
- 1,2-Diacyl-sn-glycerol (dihexadec-9-enoyl, n-C16:1) + ATP → ADP + H+ + 1,2-dihexadec-9-enoyl-sn-glycerol 3-phosphate in the cytosol. Diacylglycerol kinase (n-C16:1), encoded by WP_092521174.1.
- H2O + Hexadecanoyl-phosphate (n-C16:1) → 2 H+ + Hexadecenoate (n-C16:1) + Phosphate in the cytosol. Acylphosphatase (C16:1), encoded by WP_092521286.1.
- H+ + Octadecanoyl-ACP (n-C18:0ACP) + Phosphate → Acyl carrier protein + Octadecanoyl-phosphate (n-C18:0) in the cytosol. Acyl-(acyl carrier protein):phosphate acyltransferase (C18:0), encoded by WP_092519643.1 and WP_092519647.1.
- Glycerol 3-phosphate + Octadecanoyl-phosphate (n-C18:0) → 1-octadecanoyl-sn-glycerol 3-phosphate + H+ + Phosphate in the cytosol. Acyl-phosphate:glycerol-3-phosphate acyltransferase (C18:0), encoded by WP_092517569.1.
- 1-octadecanoyl-sn-glycerol 3-phosphate + Octadecanoyl-ACP (n-C18:0ACP) → Acyl carrier protein + 1,2-dioctadecanoyl-sn-glycerol 3-phosphate in the cytosol. 1-octadecanoyl-sn-glycerol 3-phosphate O-acyltransferase (n-C18:0) (EC 2.3.1.51), encoded by WP_092517543.1 or WP_092517604.1.
- CTP + H+ + 1,2-dioctadecanoyl-sn-glycerol 3-phosphate → CDP-1,2-dioctadecanoylglycerol + Diphosphate in the cytosol. CDP-diacylglycerol synthetase (n-C18:0) (EC 2.7.7.41), encoded by WP_092517729.1.
- CDP-1,2-dioctadecanoylglycerol + Glycerol 3-phosphate → CMP + H+ + Phosphatidylglycerophosphate (dioctadecanoyl, n-C18:0) in the cytosol. Phosphatidylglycerol synthase (n-C18:0) (EC 2.7.8.5), encoded by WP_092520786.1.
- H2O + Phosphatidylglycerophosphate (dioctadecanoyl, n-C18:0) → Phosphatidylglycerol (dioctadecanoyl, n-C18:0) + Phosphate in the cytosol. Phosphatidylglycerol phosphate phosphatase (n-C18:0) (EC 3.1.3.27), encoded by WP_092517100.1.
- CDP-1,2-dioctadecanoylglycerol + L-Serine → CMP + H+ + Phosphatidylserine (dioctadecanoyl, n-C18:0) in the cytosol. Phosphatidylserine syntase (n-C18:0) (EC 2.7.8.8), encoded by WP_092518170.1.
- H+ + Phosphatidylserine (dioctadecanoyl, n-C18:0) → CO2 + Phosphatidylethanolamine (dioctadecanoyl, n-C18:0) in the cytosol. Phosphatidylserine decarboxylase (n-C18:0) (EC 4.1.1.65), encoded by WP_092516759.1.
- H2O + 1,2-dioctadecanoyl-sn-glycerol 3-phosphate → 1,2-Diacyl-sn-glycerol (dioctadecanoyl, n-C18:0) + Phosphate in the cytosol. Phosphatidate phosphatase (n-C18:0), no gene assigned.
- 1,2-Diacyl-sn-glycerol (dioctadecanoyl, n-C18:0) + ATP → ADP + H+ + 1,2-dioctadecanoyl-sn-glycerol 3-phosphate in the cytosol. Diacylglycerol kinase (n-C18:0), encoded by WP_092521174.1.
- H2O + Octadecanoyl-phosphate (n-C18:0) → 2 H+ + Octadecanoate (n-C18:0) + Phosphate in the cytosol. Acylphosphatase (C18:0), encoded by WP_092521286.1.
- H+ + Cis-octadec-11-enoyl-[acyl-carrier protein] (n-C18:1) + Phosphate → Acyl carrier protein + Octadecanoyl-phosphate (n-C18:1) in the cytosol. Acyl-(acyl carrier protein):phosphate acyltransferase (C18:1), encoded by WP_092519643.1 and WP_092519647.1.
- Glycerol 3-phosphate + Octadecanoyl-phosphate (n-C18:1) → 1-octadec-11-enoyl-sn-glycerol 3-phosphate + H+ + Phosphate in the cytosol. Acyl-phosphate:glycerol-3-phosphate acyltransferase (C18:1), encoded by WP_092517569.1.
- 1-octadec-11-enoyl-sn-glycerol 3-phosphate + Cis-octadec-11-enoyl-[acyl-carrier protein] (n-C18:1) → Acyl carrier protein + 1,2-dioctadec-11-enoyl-sn-glycerol 3-phosphate in the cytosol. 1-octadec-7-enoyl-sn-glycerol 3-phosphate O-acyltransferase (n-C18:1) (EC 2.3.1.51), encoded by WP_092517543.1 or WP_092517604.1.
- CTP + H+ + 1,2-dioctadec-11-enoyl-sn-glycerol 3-phosphate → CDP-1,2-dioctadec-11-enoylglycerol + Diphosphate in the cytosol. CDP-diacylglycerol synthetase (n-C18:1) (EC 2.7.7.41), encoded by WP_092517729.1.
- CDP-1,2-dioctadec-11-enoylglycerol + Glycerol 3-phosphate → CMP + H+ + Phosphatidylglycerophosphate (dioctadec-11-enoyl, n-C18:1) in the cytosol. Phosphatidylglycerol synthase (n-C18:1) (EC 2.7.8.5), encoded by WP_092520786.1.
- H2O + Phosphatidylglycerophosphate (dioctadec-11-enoyl, n-C18:1) → Phosphatidylglycerol (dioctadec-11-enoyl, n-C18:1) + Phosphate in the cytosol. Phosphatidylglycerol phosphate phosphatase (n-C18:1) (EC 3.1.3.27), encoded by WP_092517100.1.
- CDP-1,2-dioctadec-11-enoylglycerol + L-Serine → CMP + H+ + Phosphatidylserine (dioctadec-11-enoyl, n-C18:1) in the cytosol. Phosphatidylserine syntase (n-C18:1) (EC 2.7.8.8), encoded by WP_092518170.1.
- H+ + Phosphatidylserine (dioctadec-11-enoyl, n-C18:1) → CO2 + Phosphatidylethanolamine (dioctadec-11-enoyl, n-C18:1) in the cytosol. Phosphatidylserine decarboxylase (n-C18:1) (EC 4.1.1.65), encoded by WP_092516759.1.
- H2O + 1,2-dioctadec-11-enoyl-sn-glycerol 3-phosphate → 1,2-Diacyl-sn-glycerol (dioctadec-11-enoyl, n-C18:1) + Phosphate in the cytosol. Phosphatidate phosphatase (n-C18:1), no gene assigned.
- 1,2-Diacyl-sn-glycerol (dioctadec-11-enoyl, n-C18:1) + ATP → ADP + H+ + 1,2-dioctadec-11-enoyl-sn-glycerol 3-phosphate in the cytosol. Diacylglycerol kinase (n-C18:1), encoded by WP_092521174.1.
- H2O + Octadecanoyl-phosphate (n-C18:1) → 2 H+ + Octadecenoate (n-C18:1) + Phosphate in the cytosol. Acylphosphatase (C18:1), encoded by WP_092521286.1.
- Acetol + H+ + NADH → (R)-Propane-1,2-diol + NAD+ in the cytosol. Aldose reductase (acetol), no gene assigned.
- Sn-Glycero-3-phosphocholine + H2O → Choline + Glycerol 3-phosphate + H+ in the cytosol. Glycerophosphodiester phosphodiesterase (Glycerophosphocholine) (EC 3.1.4.46), encoded by WP_092518406.1.
- Dodecanoyl-ACP (n-C12:0ACP) + Glycerol 3-phosphate → 1-dodecanoyl-sn-glycerol 3-phosphate + Acyl carrier protein in the cytosol. Glycerol-3-phosphate acyltransferase (C12:0) (EC 2.3.1.15), encoded by WP_092521175.1 or (WP_092519643.1 and WP_092521175.1).
- Glycerol 3-phosphate + Myristoyl-ACP (n-C14:0ACP) → 1-tetradecanoyl-sn-glycerol 3-phosphate + Acyl carrier protein in the cytosol. Glycerol-3-phosphate acyltransferase (C14:0) (EC 2.3.1.15), encoded by WP_092521175.1 or (WP_092519643.1 and WP_092521175.1).
- Glycerol 3-phosphate + Cis-tetradec-7-enoyl-[acyl-carrier protein] (n-C14:1) → 1-tetradec-7-enoyl-sn-glycerol 3-phosphate + Acyl carrier protein in the cytosol. Glycerol-3-phosphate acyltransferase (C14:1) (EC 2.3.1.15), encoded by WP_092521175.1 or (WP_092519643.1 and WP_092521175.1).
- Glycerol 3-phosphate + Palmitoyl-ACP (n-C16:0ACP) → 1-hexadecanoyl-sn-glycerol 3-phosphate + Acyl carrier protein in the cytosol. Glycerol-3-phosphate acyltransferase (C16:0) (EC 2.3.1.15), encoded by WP_092521175.1 or (WP_092519643.1 and WP_092521175.1).
- Glycerol 3-phosphate + Cis-hexadec-9-enoyl-[acyl-carrier protein] (n-C16:1) → 1-hexadec-9-enoyl-sn-glycerol 3-phosphate + Acyl carrier protein in the cytosol. Glycerol-3-phosphate acyltransferase (C16:1) (EC 2.3.1.15), encoded by WP_092521175.1 or (WP_092519643.1 and WP_092521175.1).
- Glycerol 3-phosphate + Octadecanoyl-ACP (n-C18:0ACP) → 1-octadecanoyl-sn-glycerol 3-phosphate + Acyl carrier protein in the cytosol. Glycerol-3-phosphate acyltransferase (C18:0) (EC 2.3.1.15), encoded by WP_092521175.1 or (WP_092519643.1 and WP_092521175.1).
- Glycerol 3-phosphate + Cis-octadec-11-enoyl-[acyl-carrier protein] (n-C18:1) → 1-octadec-11-enoyl-sn-glycerol 3-phosphate + Acyl carrier protein in the cytosol. Glycerol-3-phosphate acyltransferase (C18:1) (EC 2.3.1.15), encoded by WP_092521175.1 or (WP_092519643.1 and WP_092521175.1).
- Glycerol 3-phosphate + NAD+ ⇌ Dihydroxyacetone phosphate + H+ + NADH in the cytosol. Glycerol-3-phosphate dehydrogenase (NAD) (EC 1.1.1.94), encoded by WP_092519671.1.
- Dihydroxyacetone phosphate + H+ + NADPH → Glycerol 3-phosphate + NADP+ in the cytosol. Glycerol-3-phosphate dehydrogenase (NADP) (EC 1.1.1.94), encoded by WP_092521099.1.
- Sn-Glycero-3-phosphocholine + H2O → Choline + Glycerol 3-phosphate + H+ in the periplasm. Glycerophosphodiester phosphodiesterase (Glycerophosphocholine) (EC 3.1.4.46), encoded by WP_092518406.1.
- Glycerophosphoserine + H2O → Glycerol 3-phosphate + H+ + L-Serine in the cytosol. Glycerophosphodiester phosphodiesterase (Glycerophosphoserine) (EC 3.1.4.46), encoded by WP_092518406.1.
- Glycerophosphoserine + H2O → Glycerol 3-phosphate + H+ + L-Serine in the periplasm. Glycerophosphodiester phosphodiesterase (Glycerophosphoserine) (EC 3.1.4.46), encoded by WP_092518406.1.
- Sn-Glycero-3-phospho-1-inositol + H2O → Glycerol 3-phosphate + H+ + Myo-Inositol in the cytosol. Glycerophosphodiester phosphodiesterase (Glycerophosphoinositol) (EC 3.1.4.44), encoded by WP_092518406.1.
- Sn-Glycero-3-phospho-1-inositol + H2O → Glycerol 3-phosphate + H+ + Myo-Inositol in the periplasm. Glycerophosphodiester phosphodiesterase (Glycerophosphoinositol) (EC 3.1.4.44), encoded by WP_092518406.1.
- 2-dodecanoyl-sn-glycerol 3-phosphate + H2O → Dodecanoate (n-C12:0) + Glycerol 3-phosphate + 2 H+ in the cytosol. Lysophospholipase L2 (2-acylglycerophosphotidate, n-C12:0) (EC 3.1.1.5), encoded by WP_092516752.1.
- 2-tetradecanoyl-sn-glycerol 3-phosphate + H2O → Glycerol 3-phosphate + 2 H+ + Tetradecanoate (n-C14:0) in the cytosol. Lysophospholipase L2 (2-acylglycerophosphotidate, n-C14:0) (EC 3.1.1.5), encoded by WP_092516752.1.
- 2-tetradec-7-enoyl-sn-glycerol 3-phosphate + H2O → Glycerol 3-phosphate + 2 H+ + Tetradecenoate (n-C14:1) in the cytosol. Lysophospholipase L2 (2-acylglycerophosphotidate, n-C14:1) (EC 3.1.1.5), encoded by WP_092516752.1.
- 2-hexadecanoyl-sn-glycerol 3-phosphate + H2O → Glycerol 3-phosphate + 2 H+ + Hexadecanoate (n-C16:0) in the cytosol. Lysophospholipase L2 (2-acylglycerophosphotidate, n-C16:0) (EC 3.1.1.5), encoded by WP_092516752.1.
- 2-hexadec-9-enoyl-sn-glycerol 3-phosphate + H2O → Glycerol 3-phosphate + 2 H+ + Hexadecenoate (n-C16:1) in the cytosol. Lysophospholipase L2 (2-acylglycerophosphotidate, n-C16:1), encoded by WP_092516752.1.
- 2-octadecanoyl-sn-glycerol 3-phosphate + H2O → Glycerol 3-phosphate + 2 H+ + Octadecanoate (n-C18:0) in the cytosol. Lysophospholipase L2 (2-acylglycerophosphotidate, n-C18:0) (EC 3.1.1.5), encoded by WP_092516752.1.
- 2-octadec-11-enoyl-sn-glycerol 3-phosphate + H2O → Glycerol 3-phosphate + 2 H+ + Octadecenoate (n-C18:1) in the cytosol. Lysophospholipase L2 (2-acylglycerophosphotidate, n-C18:1), encoded by WP_092516752.1.
- 2-Acyl-sn-glycero-3-phosphoethanolamine (n-C12:0) + H2O → Dodecanoate (n-C12:0) + Sn-Glycero-3-phosphoethanolamine + H+ in the cytosol. Lysophospholipase L2 (2-acylglycerophosphoethanolamine, n-C12:0), encoded by WP_092516752.1.
- Sn-Glycero-3-phosphoethanolamine + H2O → Ethanolamine + Glycerol 3-phosphate + H+ in the cytosol. Glycerophosphodiester phosphodiesterase (Glycerophosphoethanolamine) (EC 3.1.4.46), encoded by WP_092518406.1.
- 2-Acyl-sn-glycero-3-phosphoethanolamine (n-C14:0) + H2O → Sn-Glycero-3-phosphoethanolamine + H+ + Tetradecanoate (n-C14:0) in the cytosol. Lysophospholipase L2 (2-acylglycerophosphoethanolamine, n-C14:0), encoded by WP_092516752.1.
- 2-Acyl-sn-glycero-3-phosphoethanolamine (n-C14:1) + H2O → Sn-Glycero-3-phosphoethanolamine + H+ + Tetradecenoate (n-C14:1) in the cytosol. Lysophospholipase L2 (2-acylglycerophosphoethanolamine, n-C14:1), encoded by WP_092516752.1.
- 2-Acyl-sn-glycero-3-phosphoethanolamine (n-C16:0) + H2O → Sn-Glycero-3-phosphoethanolamine + H+ + Hexadecanoate (n-C16:0) in the cytosol. Lysophospholipase L2 (2-acylglycerophosphoethanolamine, n-C16:0) (EC 3.1.1.5), encoded by WP_092516752.1.
- 2-Acyl-sn-glycero-3-phosphoethanolamine (n-C16:1) + H2O → Sn-Glycero-3-phosphoethanolamine + H+ + Hexadecenoate (n-C16:1) in the cytosol. Lysophospholipase L2 (2-acylglycerophosphoethanolamine, n-C16:1), encoded by WP_092516752.1.